Pathway: Starch and sucrose metabolism - Mesobacillus subterraneus
KEGG pathway msut00500
Organism: Mesobacillus subterraneus (Prokaryotes > Bacteria > Bacilli > Mesobacillus)
Derived from the reference map by orthology, which does not show that the pathway is active here.
Class: Metabolism > Carbohydrate metabolism

Glycogen biosynthesis, glucose-1P => glycogen/starch (module M00854, partly present):
1. D-Glucose 1-phosphate => UDP-glucose. UTP + D-Glucose 1-phosphate <=> Diphosphate + UDP-glucose (R00289, EC 2.7.7.9). Catalysed by UTP--glucose-1-phosphate uridylyltransferase: galU (LC048_24465).
2. UDP-glucose => Amylose. Reaction R00292. No gene is listed for this step.
3. From the substrate of step 1: D-Glucose 1-phosphate => ADP-glucose. ATP + D-Glucose 1-phosphate <=> Diphosphate + ADP-glucose (R00948, EC 2.7.7.27). Catalysed by glucose-1-phosphate adenylyltransferase: LC048_02965, LC048_02970.
4. ADP-glucose => Amylose. ADP-glucose + Amylose <=> ADP + Amylose (R02421, EC 2.4.1.21). Catalysed by starch synthase: glgA (LC048_02975).
5. Amylose => Starch. Reaction R02110. No gene is listed for this step.

Further reactions:
- Starch => D-Glucose 1-phosphate. Starch + Orthophosphate <=> Amylose + D-Glucose 1-phosphate (R02111, EC 2.4.1.1). Catalysed by pullulanase: pulA (LC048_03395).
- D-Glucose 1-phosphate <=> D-Glucose 6-phosphate (R08639, EC 5.4.2.2). Catalysed by phosphoglucomutase: LC048_16215.
- D-Glucose => D-Glucose 6-phosphate. ATP + D-Glucose <=> ADP + D-Glucose 6-phosphate (R00299, EC 2.7.1.2). Catalysed by glucokinase: LC048_05360.
- beta-D-Glucose 1-phosphate <=> D-Glucose 6-phosphate (R11310, EC 5.4.2.6). Catalysed by beta-phosphoglucomutase: pgmB (LC048_23495).
- D-Glucose 6-phosphate <=> D-Fructose 6-phosphate (R00771, EC 5.3.1.9). Catalysed by glucose-6-phosphate isomerase: LC048_01910.
- alpha,alpha'-Trehalose 6-phosphate => D-Glucose + D-Glucose 6-phosphate. H2O + alpha,alpha'-Trehalose 6-phosphate <=> D-Glucose + D-Glucose 6-phosphate (R00837, EC 3.2.1.93). Catalysed by trehalose-6-phosphate hydrolase: treC (LC048_14545).
- alpha,alpha-Trehalose => alpha,alpha'-Trehalose 6-phosphate. alpha,alpha-Trehalose + Protein N(pi)-phospho-L-histidine <=> alpha,alpha'-Trehalose 6-phosphate + Protein histidine (R02780, EC 2.7.1.201). Catalysed by sugar PTS system EIIA component: LC048_07135.
- Cellobiose => D-Glucose. Cellobiose + H2O <=> 2 D-Glucose (R00306, EC 3.2.1.21). Catalysed by beta-glucosidase: LC048_02605, LC048_11155.
- Cellodextrin => Cellobiose + D-Glucose. Cellodextrin + (n-2) H2O <=> (n-2) D-Glucose + Cellobiose (R02887, EC 3.2.1.21). Catalysed by beta-glucosidase: LC048_02605, LC048_11155.
- Starch <=> Dextrin + Maltose (R02112, EC 3.2.1.133). Catalysed by cyclomaltodextrinase / maltogenic alpha-amylase / neopullulanase: LC048_15445.
- Maltose => D-Glucose. Maltose + H2O <=> 2 D-Glucose (R00028, EC 3.2.1.20). Catalysed by alpha-glucosidase: LC048_01210, LC048_02740, LC048_23550.
- Maltose => D-Glucose + beta-D-Glucose 1-phosphate. Maltose + Orthophosphate <=> D-Glucose + beta-D-Glucose 1-phosphate (R01555, EC 2.4.1.8). Catalysed by maltose phosphorylase: LC048_23490.
- Maltose => Maltose 6'-phosphate. Protein N(pi)-phospho-L-histidine + Maltose <=> Protein histidine + Maltose 6'-phosphate (R04111, EC 2.7.1.208). Catalysed by sugar PTS system EIIA component: LC048_07135.
- Dextrin => D-Glucose. Dextrin + H2O <=> D-Glucose + Dextrin (R01791, EC 3.2.1.10). Catalysed by oligo-1,6-glucosidase: LC048_09220.
- Cyclomaltodextrin => Maltodextrin. Cyclomaltodextrin + H2O <=> Maltodextrin (R03122, EC 3.2.1.54). Catalysed by cyclomaltodextrinase / maltogenic alpha-amylase / neopullulanase: LC048_15445.
- Maltodextrin => Maltose. Maltodextrin + H2O <=> Maltose (R11262, EC 3.2.1.133). Catalysed by cyclomaltodextrinase / maltogenic alpha-amylase / neopullulanase: LC048_15445.
- Sucrose => D-Glucose + D-Fructose. Sucrose + H2O <=> D-Fructose + D-Glucose (R00801, EC 3.2.1.10, 3.2.1.20, 3.2.1.26). Catalysed by oligo-1,6-glucosidase: LC048_09220; alpha-glucosidase: LC048_01210, LC048_02740, LC048_23550; beta-fructofuranosidase: LC048_20020, LC048_20025.
- D-Fructose => D-Fructose 6-phosphate. ATP + D-Fructose <=> ADP + D-Fructose 6-phosphate (R00760, EC 2.7.1.4). Catalysed by fructokinase: LC048_20015, LC048_20175.
- Sucrose => Sucrose 6-phosphate. Sucrose + Protein N(pi)-phospho-L-histidine <=> Sucrose 6-phosphate + Protein histidine (R00811, EC 2.7.1.211). Catalysed by sucrose PTS system EIIBCA or EIIBC component: LC048_00975.
- Sucrose 6-phosphate => D-Fructose + D-Glucose 6-phosphate. Sucrose 6-phosphate + H2O <=> D-Fructose + D-Glucose 6-phosphate (R03921, EC 3.2.1.26). Catalysed by beta-fructofuranosidase: LC048_20020, LC048_20025.
- Dextran <=> Isomaltose (R11309, EC 3.2.1.11). Catalysed by dextranase: LC048_01200.
- Isomaltose => D-Glucose. Isomaltose + H2O <=> alpha-D-Glucose + D-Glucose (R01718, EC 3.2.1.10). Catalysed by oligo-1,6-glucosidase: LC048_09220.
- beta-D-Glucoside => D-Glucose. beta-D-Glucoside + H2O <=> D-Glucose + ROH (R03527, EC 3.2.1.21). Catalysed by beta-glucosidase: LC048_02605, LC048_11155.
